# C5-Branched dibasic acid metabolism - Pseudomonas sp. StFLB209
KEGG pathway pses00660
Organism: Pseudomonas sp. StFLB209 (Prokaryotes > Bacteria > other Gammaproteobacteria > Pseudomonas)
Genes are placed on KEGG's reference pathway by orthology. The organism may not use every step.
Class: Metabolism > Carbohydrate metabolism

Isoleucine biosynthesis, pyruvate => 2-oxobutanoate (module M00535, partly present)
1) Pyruvate => (R)-2-Methylmalate. Reaction R07399. No gene is listed for this step.
2) (R)-2-Methylmalate <=> 2-Methylmaleate. (R)-2-Methylmalate <=> 2-Methylmaleate + H2O (R03896, EC 4.2.1.35). Catalysed by 3-isopropylmalate/(R)-2-methylmalate dehydratase large subunit: PSCI_3810; 3-isopropylmalate/(R)-2-methylmalate dehydratase small subunit: leuD (PSCI_3811).
3) 2-Methylmaleate <=> D-erythro-3-Methylmalate. 2-Methylmaleate + H2O <=> D-erythro-3-Methylmalate (R03898, EC 4.2.1.35). Catalysed by 3-isopropylmalate/(R)-2-methylmalate dehydratase large subunit: PSCI_3810; 3-isopropylmalate/(R)-2-methylmalate dehydratase small subunit: leuD.
4) D-erythro-3-Methylmalate <=> 2-Oxobutanoate. 2-Oxobutanoate + CO2 + NADH + H+ <=> D-erythro-3-Methylmalate + NAD+ (R00994, EC 1.1.1.85). Catalysed by 3-isopropylmalate dehydrogenase: PSCI_3813.

Further reactions
* Pyruvate => Parapyruvate. Parapyruvate <=> 2 Pyruvate (R00008, EC 4.1.3.17). Catalysed by 4-hydroxy-4-methyl-2-oxoglutarate aldolase: PSCI_1781.
* Pyruvate => (S)-2-Acetolactate. (S)-2-Acetolactate + CO2 <=> 2 Pyruvate (R00226, EC 2.2.1.6). Catalysed by acetolactate synthase I/II/III large subunit: PSCI_0905, PSCI_0961, PSCI_0446; acetolactate synthase I/III small subunit: ilvH (PSCI_0960).
* Itaconate <=> Itaconyl-CoA. ATP + Itaconate + CoA <=> ADP + Orthophosphate + Itaconyl-CoA (R02404, EC 6.2.1.5). Catalysed by succinyl-CoA synthetase alpha subunit: PSCI_3841; succinyl-CoA synthetase beta subunit: sucC (PSCI_3840).
* Itaconyl-CoA <=> Itaconate. Succinyl-CoA + Itaconate <=> Succinate + Itaconyl-CoA (R02407, EC 2.8.3.-). Catalysed by itaconate CoA-transferase: PSCI_4461.
* (3S)-Citramalyl-CoA <=> Pyruvate. (3S)-Citramalyl-CoA <=> Acetyl-CoA + Pyruvate (R00237, EC 4.1.3.25). Catalysed by (S)-citramalyl-CoA lyase: PSCI_4465.
* (3S)-Citramalyl-CoA <=> Itaconyl-CoA. (3S)-Citramalyl-CoA <=> Itaconyl-CoA + H2O (R02491, EC 4.2.1.56). Catalysed by itaconyl-CoA hydratase / mesaconyl-C4 CoA hydratase: PSCI_4464.
* (S)-2-Methylmalate <=> (3S)-Citramalyl-CoA. Succinyl-CoA + (S)-2-Methylmalate <=> Succinate + (3S)-Citramalyl-CoA (R03154, EC 2.8.3.22). Catalysed by itaconate CoA-transferase: PSCI_4461.
